CDP-diacylglycerol biosynthesis in Erythrobacter dokdonensis DSW-74

Class: Phospholipid metabolism. Proteins placed by automatic annotation (unreviewed entries).

Sub-pathway: CDP-diacylglycerol from sn-glycerol 3-phosphate
Step 3 of 3: phosphatidate cytidylyltransferase (EC 2.7.7.41). Genes: I603_0043 (A0A1A7BKA7)
  a 1,2-diacyl-sn-glycero-3-phosphate + CTP + H(+) = a CDP-1,2-diacyl-sn-glycerol + diphosphate [RHEA:16229]
